EMBL GEMs Celeribacter neptunius DSM 26471: Cysteine Metabolism
Organism: Celeribacter neptunius DSM 26471
12 reactions and 18 genes.
The model file names no subsystems; reactions are grouped by the subsystem or pathway that their identifiers have in BiGG, VMH, KEGG or MetaCyc, so a group may be only a fragment of its pathway.

- Cys-Gly + H2O -> L-Cysteine + Glycine in the cytosol. Alanyl aminopeptidase (cys-gly) (EC 3.4.13.18), encoded by WP_090055936.1 or WP_090057244.1 or WP_090062631.1 or WP_090063040.1.
- O-Acetyl-L-serine + Reduced thioredoxin + Thiosulfate <-> Acetate + L-Cysteine + H+ + Sulfite + Oxidized thioredoxin in the cytosol. Cysteine synthase  Thiosulfate (EC 2.5.1.47, 2.5.1.49, 4.2.99.8), encoded by WP_090059789.1.
- L-Cysteine -> L-Alanine + Sulfur in the cytosol. Cysteine desulfurase, encoded by WP_090063040.1.
- ATP + GTP + H2O + Sulfate -> Adenosine 5'-phosphosulfate + GDP + Phosphate + Diphosphate in the cytosol. Sulfate adenyltransferase (EC 2.7.7.4), encoded by WP_090062893.1.
- Adenosine 5'-phosphosulfate + ATP -> ADP + H+ + 3'-Phosphoadenylyl sulfate in the cytosol. Adenylyl-sulfate kinase (EC 2.7.1.25), encoded by WP_090060933.1.
- 3'-Phosphoadenylyl sulfate + Reduced thioredoxin -> 2 H+ + Adenosine 3',5'-bisphosphate + Sulfite + Oxidized thioredoxin in the cytosol. Phosphoadenylyl-sulfate reductase (thioredoxin) (EC 1.8.4.8), encoded by WP_090058936.1 or WP_090060991.1 or WP_090061777.1.
- H2O + Adenosine 3',5'-bisphosphate -> AMP + Phosphate in the cytosol. 3',5'-bisphosphate nucleotidase (EC 3.1.3.7), encoded by WP_090056213.1 or WP_090061052.1.
- Glutaredoxin (reduced) + 3'-Phosphoadenylyl sulfate -> Glutaredoxin (oxidized) + 2 H+ + Adenosine 3',5'-bisphosphate + Sulfite in the cytosol. Phosphoadenylyl-sulfate reductase (glutaredoxin) (EC 1.8.4.8), encoded by WP_090056397.1 or WP_090061034.1.
- Acetyl-CoA + L-Serine <-> O-Acetyl-L-serine + CoA in the cytosol. Serine O-acetyltransferase (EC 2.3.1.30), encoded by WP_090059133.1.
- O-Acetyl-L-serine + Hydrogen sulfide -> Acetate + L-Cysteine + H+ in the cytosol. Cysteine synthase (EC 2.5.1.65), encoded by WP_090056621.1 or WP_090057003.1 or WP_090059789.1.
- O-Acetyl-L-serine + Hydrogen sulfide -> Acetate + L-Cysteine in the cytosol. Cysteine synthase (EC 2.5.1.47, 2.5.1.65), encoded by WP_090059789.1.
- O-Acetyl-L-serine + Thiosulfate -> Acetate + S-Sulfo-L-cysteine in the cytosol. O-acetyl-L-serine sulfhydrylase (EC 2.5.1.47), encoded by WP_090059789.1 or WP_090061152.1.